# Caprolactam degradation - Gallaecimonas kandeliae
KEGG pathway gkn00930
Organism: Gallaecimonas kandeliae (Prokaryotes > Bacteria > Enterobacteria > Gallaecimonas)
Genes are placed on KEGG's reference pathway by orthology. The organism may not use every step.
Class: Metabolism > Xenobiotics biodegradation and metabolism

Reactions:
  5-Carboxy-2-pentenoyl-CoA => (3S)-3-Hydroxyadipyl-CoA. 5-Carboxy-2-pentenoyl-CoA + H2O <=> (3S)-3-Hydroxyadipyl-CoA (R06942, EC 4.2.1.17). Catalysed by 3-hydroxyacyl-CoA dehydrogenase / enoyl-CoA hydratase / 3-hydroxybutyryl-CoA epimerase: fadJ (PVT67_10775); 3-hydroxyacyl-CoA dehydrogenase / enoyl-CoA hydratase / 3-hydroxybutyryl-CoA epimerase / enoyl-CoA isomerase: fadB (PVT67_00050).
  (3S)-3-Hydroxyadipyl-CoA => 3-Oxoadipyl-CoA. (3S)-3-Hydroxyadipyl-CoA + NAD+ <=> 3-Oxoadipyl-CoA + NADH + H+ (R06941, EC 1.1.1.35). Catalysed by 3-hydroxyacyl-CoA dehydrogenase / enoyl-CoA hydratase / 3-hydroxybutyryl-CoA epimerase: fadJ; 3-hydroxyacyl-CoA dehydrogenase / enoyl-CoA hydratase / 3-hydroxybutyryl-CoA epimerase / enoyl-CoA isomerase: fadB.
